Target: Mrpl51
Organism: Rattus norvegicus (translated from human by orthology)
Evidence: text mining, prediction, high-throughput screens or automatic expansion of pathway diagrams; not curated as such by hand
Identifier: A0A8I5ZUI9

Text-mined or predicted regulation:
E2f4 regulates transcription of Mrpl51 [HTRIdb, ReMap, DoRothEA confidence D; PMID 17531812]
Transcription factors without a cited paper, each regulates transcription of Mrpl51: Egr1, Ets1 [PAZAR, DoRothEA confidence D]; Foxm1 [ReMap, DoRothEA confidence D]